Protein degradation > peptidase families > metallopeptidase activities > M16 families
Chondrus crispus, MapMan bin assignment (Mercator4 X4, Ensembl Plants 39)

Identifier: 19.5.5.4
Parent bin: Protein degradation > peptidase families > metallopeptidase activities
Child terms with annotated genes: Protein degradation > peptidase families > metallopeptidase activities > M16 families > Nardilysin-like peptidase (1)

Protein degradation > peptidase families > metallopeptidase activities > M16 families > Nardilysin-like peptidase (1):
CHC_T00006291001
